# Ubiquinone and other terpenoid-quinone biosynthesis - Corynebacterium pseudogenitalium
KEGG pathway cpsl00130
Organism: Corynebacterium pseudogenitalium (Prokaryotes > Bacteria > Actinomycetota > Corynebacterium)
Projected from a reference pathway through KEGG orthologs, so not all of it need apply to this organism.
Class: Metabolism > Metabolism of cofactors and vitamins

Ubiquinone (UQ), also called coenzyme Q, and plastoquinone (PQ) are electron carriers in oxidative phosphorylation and photosynthesis, respectively. The quinoid nucleus of ubiquinone is derived from the shikimate pathway; 4-hydroxybenzoate is directly formed from chorismate in bacteria, while it can be formed from either chorismate or tyrosine in yeast. The following biosynthesis of terpenoid moiety involves reactions of prenylation, decarboxylation, and three hydroxylations alternating with three methylations. The order of these reactions are somewhat different between bacteria and yeast. Phylloquinone (vitamin K1), menaquinone (vitamin K2), and tocopherol (vitamin E) are fat-soluble vitamins. Phylloquinone is a compound present in all photosynthetic plants serving as a cofactor for photosystem I-mediated electron transport. Menaquinone is an obligatory component of the electron-transfer pathway in bacteria.

## Menaquinone biosynthesis, chorismate (+ polyprenyl-PP) => menaquinol (module M00116, partly present)
(1) Chorismate <=> Isochorismate (R01717, EC 5.4.4.2). Catalysed by isochorismate synthase: KBP54_05195.
(2) Isochorismate => 2-Succinyl-5-enolpyruvyl-6-hydroxy-3-cyclohexene-1-carboxylate. Isochorismate + 2-Oxoglutarate <=> 2-Succinyl-5-enolpyruvyl-6-hydroxy-3-cyclohexene-1-carboxylate + CO2 (R08165, EC 2.2.1.9). Catalysed by 2-succinyl-5-enolpyruvyl-6-hydroxy-3-cyclohexene-1-carboxylate synthase: menD (KBP54_01645).
(3) 2-Succinyl-5-enolpyruvyl-6-hydroxy-3-cyclohexene-1-carboxylate => (1R,6R)-6-Hydroxy-2-succinylcyclohexa-2,4-diene-1-carboxylate. Reaction R08166. No gene is listed for this step.
(4) (1R,6R)-6-Hydroxy-2-succinylcyclohexa-2,4-diene-1-carboxylate => 2-Succinylbenzoate. 2-Succinylbenzoate + H2O <=> (1R,6R)-6-Hydroxy-2-succinylcyclohexa-2,4-diene-1-carboxylate (R04031, EC 4.2.1.113). Catalysed by o-succinylbenzoate synthase: KBP54_01630.
(5) 2-Succinylbenzoate => 2-Succinylbenzoyl-CoA. ATP + 2-Succinylbenzoate + CoA <=> AMP + Diphosphate + 2-Succinylbenzoyl-CoA (R04030, EC 6.2.1.26). Catalysed by o-succinylbenzoate---CoA ligase: menE (KBP54_01515).
(6) 2-Succinylbenzoyl-CoA <=> 1,4-Dihydroxy-2-naphthoyl-CoA. 2-Succinylbenzoyl-CoA <=> 1,4-Dihydroxy-2-naphthoyl-CoA + H2O (R07263, EC 4.1.3.36). Catalysed by naphthoate synthase: KBP54_01610.
(7) 1,4-Dihydroxy-2-naphthoyl-CoA => 1,4-Dihydroxy-2-naphthoate. Reaction R07262. No gene is listed for this step.
(8) 1,4-Dihydroxy-2-naphthoate + all-trans-Polyprenyl diphosphate => Demethylmenaquinol. all-trans-Polyprenyl diphosphate + 1,4-Dihydroxy-2-naphthoate <=> Demethylmenaquinol + Diphosphate + CO2 (R10757, EC 2.5.1.74). Catalysed by 1,4-dihydroxy-2-naphthoate polyprenyltransferase: KBP54_01505.
(9) Demethylmenaquinol => Menaquinol. Demethylmenaquinol + S-Adenosyl-L-methionine <=> Menaquinol + S-Adenosyl-L-homocysteine (R09736, EC 2.1.1.163). Catalysed by demethylmenaquinone methyltransferase / 2-methoxy-6-polyprenyl-1,4-benzoquinol methylase: KBP54_01660.

## Further reactions
* 2-Methoxy-6-all-trans-polyprenyl-1,4-benzoquinol => 5-Methoxy-2-methyl-3-(all-trans-polyprenyl)benzene-1,4-diol. S-Adenosyl-L-methionine + 2-Methoxy-6-all-trans-polyprenyl-1,4-benzoquinol <=> S-Adenosyl-L-homocysteine + 5-Methoxy-2-methyl-3-(all-trans-polyprenyl)benzene-1,4-diol (R09737, EC 2.1.1.201). Catalysed by demethylmenaquinone methyltransferase / 2-methoxy-6-polyprenyl-1,4-benzoquinol methylase: KBP54_01660.
* 2-Polyprenyl-6-methoxy-1,4-benzoquinone + S-Adenosyl-L-methionine <=> 2-Polyprenyl-3-methyl-6-methoxy-1,4-benzoquinone + S-Adenosyl-L-homocysteine (R08774). Catalysed by demethylmenaquinone methyltransferase / 2-methoxy-6-polyprenyl-1,4-benzoquinol methylase: KBP54_01660.

## Compounds on the reference map, across all species
L-Tyrosine; 4-Hydroxybenzoate; p-Coumaroyl-CoA; Chorismate; Geranyl diphosphate; Geranylgeranyl diphosphate; Ubiquinol; trans-Cinnamate; Homogentisate; 4-Coumarate; Menaquinone; Isochorismate; 3-(4-Hydroxyphenyl)pyruvate; Phylloquinone; alpha-Tocopherol; gamma-Tocopherol; 2-Succinylbenzoate; 4-Hydroxybenzoyl-CoA; 2-Succinylbenzoyl-CoA; Phylloquinol; 1,4-Dihydroxy-2-naphthoate; (R)-3-(4-Hydroxyphenyl)lactate; 4-(beta-D-Glucosyloxy)benzoate; all-trans-Nonaprenyl diphosphate; Phytyl diphosphate; 2-Polyprenylphenol; (1R,6R)-6-Hydroxy-2-succinylcyclohexa-2,4-diene-1-carboxylate; Menaquinol; all-trans-Polyprenyl diphosphate; 4-Hydroxy-3-polyprenylbenzoate; Vitamin K1 epoxide; Spirodilactone; Geranylhydroquinone; 2-Phytyl-1,4-naphthoquinone; delta-Tocopherol; beta-Tocopherol; alpha-Tocotrienol; beta-Tocotrienol; gamma-Tocotrienol; delta-Tocotrienol; 1,4-Dihydroxy-2-naphthoyl-CoA; 2-Methyl-6-phytylquinol; 2,3-Dimethyl-5-phytylquinol; 2-Succinyl-5-enolpyruvyl-6-hydroxy-3-cyclohexene-1-carboxylate; Plastoquinol-9; Futalosine; Dehypoxanthine futalosine; Cyclic dehypoxanthine futalosine; 1,4-Dihydroxy-6-naphthoate; Shikonin; 2-Polyprenyl-6-hydroxyphenol; 2-Polyprenyl-6-methoxyphenol; 3,4-Dihydroxy-5-polyprenylbenzoate; 3-Methoxy-4-hydroxy-5-polyprenylbenzoate; 2-Methyl-6-solanyl-1,4-benzoquinol; Geranyl-hydroxybenzoate; 3''-Hydroxy-geranylhydroquinone; Deoxyshikonin; Dihydroechinofuran; Dihydroshikonofuran; Demethylmenaquinol; 2-Methoxy-6-all-trans-polyprenyl-1,4-benzoquinol; 5-Methoxy-2-methyl-3-(all-trans-polyprenyl)benzene-1,4-diol; 2,3-Epoxymenaquinone; 6-Geranylgeranyl-2-methylbenzene-1,4-diol; 6-Geranylgeranyl-2,3-dimethylbenzene-1,4-diol; 3-[(1-Carboxyvinyl)oxy]benzoate; 6-Amino-6-deoxyfutalosine; Demethylphylloquinol; 3-Demethylubiquinol; 2-Carboxy-1,4-naphthoquinone

## Related pathways
* Oxidative phosphorylation; Phenylalanine, tyrosine and tryptophan biosynthesis; Terpenoid backbone biosynthesis
